Adenosylcobalamin biosynthesis in Psychroflexus salarius

Class: Cofactor biosynthesis. Proteins placed by automatic annotation (unreviewed entries).

Sub-pathway: adenosylcobalamin from cob(II)yrinate a,c-diamide
Step 2 of 7: corrinoid adenosyltransferase (EC 2.5.1.17). Genes: SAMN05444278_10922 (A0A1M4XI48)
  2 cob(II)alamin + reduced [electron-transfer flavoprotein] + 2 ATP = 2 adenosylcob(III)alamin + 2 triphosphate + oxidized [electron-transfer flavoprotein] + 3 H(+) [RHEA:28671]
  2 cob(II)yrinate a,c diamide + reduced [electron-transfer flavoprotein] + 2 ATP = 2 adenosylcob(III)yrinate a,c-diamide + 2 triphosphate + oxidized [electron-transfer flavoprotein] + 3 H(+) [RHEA:11528]
